# Polycomb repressive complex - Xenopus laevis (African clawed frog)
KEGG pathway xla03083
Organism: Xenopus laevis (African clawed frog) (Eukaryotes > Animals > Amphibians > Anura)
Genes are placed on KEGG's reference pathway by orthology. The organism may not use every step.
Class: Genetic Information Processing > Chromosome

[Genes]
skp1.S (108712619): S-phase kinase-associated protein 1 isoform X2 [K03094]
skp1.L (380538): S-phase kinase-associated protein 1 [K03094]
csnk2b.L (108698568): casein kinase II subunit beta [K03115]
csnk2b.S (399320): casein kinase II subunit beta [K03115]
max.S (373652): protein max [K04453]
max.L (504192): protein max-like isoform X2 [K04453]
ep300.L (108714480): histone acetyltransferase p300 isoform X1 [K04498; EC 2.3.1.48]
ep300.S (108715729): histone acetyltransferase p300 isoform X1 [K04498; EC 2.3.1.48]
crebbp.S (373795): CREB-binding protein [K04498; EC 2.3.1.48]
crebbp.L (495689): CREB binding protein L homeolog [K04498; EC 2.3.1.48]
tfdp1.S (447406): transcription factor Dp-1 S homeolog [K04683]
tfdp1.L (494744): transcription factor Dp-1 L homeolog [K04683]
hdac2.L (108716821): histone deacetylase 2 [K06067; EC 3.5.1.98]
hdac1.S (379083): probable histone deacetylase 1-B [K06067; EC 3.5.1.98]
hdac1.L (397868): probable histone deacetylase 1-A [K06067; EC 3.5.1.98]
hdac2.S (399252): histone deacetylase 2 S homeolog [K06067; EC 3.5.1.98]
ube2d4.L (100101299): ubiquitin-conjugating enzyme E2 D4 [K06689; EC 2.3.2.23]
108697361: ubiquitin-conjugating enzyme E2 D4 [K06689; EC 2.3.2.23]
ube2d3.S (108706735): ubiquitin-conjugating enzyme E2 D2 isoform X2 [K06689; EC 2.3.2.23]
ube2d4.S (108712728): ubiquitin-conjugating enzyme E2 D4 [K06689; EC 2.3.2.23]
ube2d3.L (403384): ubiquitin-conjugating enzyme E2 D2 [K06689; EC 2.3.2.23]
ube2d1.L (446340): ubiquitin conjugating enzyme E2 D1 L homeolog [K06689; EC 2.3.2.23]
bap1.S (108715839): ubiquitin carboxyl-terminal hydrolase BAP1 isoform X1 [K08588; EC 3.4.19.12]
bap1.L (734438): ubiquitin carboxyl-terminal hydrolase BAP1 [K08588; EC 3.4.19.12]
yy1.L (394372): YY1 transcription factor L homeolog [K09201]
yy1.S (447228): YY1 transcription factor S homeolog [K09201]
e2f6.L (100037157): E2F transcription factor 6 L homeolog [K09390]
e2f6.S (108718246): transcription factor E2F6 [K09390]
foxk2.S (108702844): forkhead box protein K2-like isoform X1 [K09404]
foxk2.L (399427): forkhead box protein K2 isoform X2 [K09404]
ogt.L (447694): UDP-N-acetylglucosamine--peptide N-acetylglucosaminyltransferase 110 kDa subunit isoform X1 [K09667; EC 2.4.1.255]
kdm2a.L (108696323): lysine-specific demethylase 2A isoform X1 [K10276; EC 1.14.11.27]
108697539: lysine-specific demethylase 2A isoform X1 [K10276; EC 1.14.11.27]
kdm2b.S (108707160): lysine-specific demethylase 2B-like isoform X4 [K10276; EC 1.14.11.27]
kdm2b.L (444267): lysine-specific demethylase 2B isoform X1 [K10276; EC 1.14.11.27]
rnf2.L (100127274): ring finger protein 2 L homeolog [K10695; EC 2.3.2.27]
rnf2.S (108715711): E3 ubiquitin-protein ligase RING2 [K10695; EC 2.3.2.27]
ring1.L (398559): E3 ubiquitin-protein ligase RING2-B isoform X1 [K10695; EC 2.3.2.27]
ring1.S (447471): E3 ubiquitin-protein ligase RING2-A [K10695; EC 2.3.2.27]
rbbp4.L (399131): histone-binding protein RBBP4-A [K10752]
rbbp4.S (432269): histone-binding protein RBBP4-B [K10752]
ezh2.S (100381148): histone-lysine N-methyltransferase EZH2 [K11430; EC 2.1.1.356]
ezh2.L (399174): histone-lysine N-methyltransferase EZH2 [K11430; EC 2.1.1.356]
cbx2.S (108702713): chromobox protein homolog 2 isoform X1 [K11451]
cbx2.L (398110): chromobox 2 L homeolog [K11451]
cbx4.L (108700981): E3 SUMO-protein ligase CBX4 isoform X1 [K11452; EC 2.3.2.-]
cbx4.S (394294): chromobox 4 S homeolog [K11452; EC 2.3.2.-]
cbx6.S (108715769): chromobox protein homolog 6 [K11453]
cbx6.L (494770): chromobox 6 L homeolog [K11453]
cbx7.L (108714524): chromobox protein homolog 7 [K11454]
cbx7.S (108715767): chromobox protein homolog 7 [K11454]
cbx8.L (414709): uncharacterized protein LOC414709 [K11455]
cbx8.S (496172): chromobox 8 S homeolog [K11455]
phc1.L (108696030): polyhomeotic-like protein 1 [K11456]
phc1.S (779336): polyhomeotic homolog 1 S homeolog [K11456]
phc2.S (108697275): polyhomeotic-like protein 2 [K11457]
phc2.L (734530): polyhomeotic-like protein 2 [K11457]
phc3.L (108717015): polyhomeotic-like protein 3 isoform X1 [K11458]
bmi1.S (398052): polycomb complex protein BMI-1-A [K11459]
bmi1.L (494698): polycomb complex protein BMI-1-B [K11459]
pcgf2.S (414470): polycomb group ring finger 2 S homeolog [K11460]
pcgf2.L (414708): uncharacterized protein LOC414708 [K11460]
scmh1.S (398796): uncharacterized protein LOC398796 [K11461]
scmh1.L (447232): polycomb protein SCMH1 [K11461]
eed.S (398420): polycomb protein eed-B [K11462]
eed.L (734571): polycomb protein eed-A [K11462]
suz12 (100329217): suppressor of zeste 12 [K11463]
suz12.L (108701224): polycomb protein suz12 isoform X1 [K11463]
scml2.L (108708311): sex comb on midleg-like protein 2 isoform X1 [K11465]
scml2.S (735037): Scm polycomb group protein like 2 S homeolog [K11465]
phf1.S (108700215): PHD finger protein 1 [K11467]
phf1.L (398142): PHD finger protein 1 L homeolog [K11467]
yaf2.S (100381052): YY1 associated factor 2 S homeolog [K11468]
yaf2.L (108711123): YY1-associated factor 2 [K11468]
rybp.L (100127335): RING1 and YY1 binding protein L homeolog [K11469]
rybp.S (108715914): RING1 and YY1-binding protein [K11469]
pcgf6.L (108704947): polycomb group RING finger protein 6 isoform X2 [K11470]
asxl3.S (108695283): putative Polycomb group protein ASXL3 isoform X1 [K11471]
asxl2.S (108717507): putative Polycomb group protein ASXL2 isoform X1 [K11471]
asxl3.L (108719237): putative Polycomb group protein ASXL3 isoform X1 [K11471]
asxl1.S (379668): uncharacterized protein LOC379668 [K11471]
asxl1.L (446414): polycomb group protein ASXL1 isoform X1 [K11471]
jarid2.S (495062): jumonji and AT-rich interaction domain containing 2 S homeolog [K11478]
jarid2.L (495842): protein Jumonji isoform X1 [K11478]
aurkb.L (398457): aurora kinase B-A [K11479; EC 2.7.11.1]
aurkb.S (444083): aurora kinase B-B [K11479; EC 2.7.11.1]
mtf2.S (399117): metal-response element-binding transcription factor 2 isoform X1 [K11485]
mtf2.L (779028): metal-response element-binding transcription factor 2 isoform X1 [K11485]
phf19.L (108698200): PHD finger protein 19 [K11486]
phf19.S (108700506): PHD finger protein 19 [K11486]
pcgf1.S (108706465): polycomb group RING finger protein 1-like isoform X1 [K11487]
pcgf1.L (734550): polycomb group RING finger protein 1 [K11487]
pcgf3.L (108695294): polycomb group RING finger protein 3 [K11488]
pcgf3.S (108703720): polycomb group RING finger protein 3 isoform X1 [K11488]
108713396: polycomb group RING finger protein 3 [K11488]
pcgf5.L (108696192): polycomb group RING finger protein 5 isoform X1 [K11489]
cbx3.S (380460): chromobox 3 S homeolog [K11586]
cbx3.L (399208): chromobox 3 L homeolog [K11586]
108708306: histone-binding protein RBBP7 [K11659]
rbbp7.S (108709624): histone-binding protein RBBP7 isoform X1 [K11659]
dcaf7.S (380552): DDB1 and CUL4 associated factor 7 S homeolog [K11805]
MGC82392 (446625): MGC82392 protein [K11805]
usp7.S (100158365): ubiquitin specific peptidase 7 (herpes virus-associated) S homeolog [K11838; EC 3.4.19.12]
usp7.L (108701518): ubiquitin carboxyl-terminal hydrolase 7 isoform X1 [K11838; EC 3.4.19.12]
usp16.S (108709220): ubiquitin carboxyl-terminal hydrolase 16-like isoform X1 [K11844; EC 3.4.19.12]
usp45.L (108716861): ubiquitin carboxyl-terminal hydrolase 45 isoform X2 [K11844; EC 3.4.19.12]
usp16.L (398823): ubiquitin carboxyl-terminal hydrolase 16 [K11844; EC 3.4.19.12]
tex10.S (495116): testis expressed 10 S homeolog [K14827]
wdr5.L (446809): WD repeat domain 5 L homeolog [K14963]
wdr5.S (447447): WD repeat domain 5 S homeolog [K14963]
hcfc1.L (108704501): host cell factor 1-like isoform X2 [K14966]
hcfc1.S (494675): uncharacterized protein LOC494675 [K14966]
ezh1.L (108701022): histone-lysine N-methyltransferase EZH1 [K17451; EC 2.1.1.356]
ezh1.S (108702719): histone-lysine N-methyltransferase EZH1 isoform X1 [K17451; EC 2.1.1.356]
aebp2.L (108710174): zinc finger protein aebp2-like isoform X1 [K17452]
aebp2.S (443766): zinc finger protein aebp2 [K17452]
auts2.L (108708344): autism susceptibility gene 2 protein [K23214]
auts2.S (108708936): autism susceptibility gene 2 protein [K23214]
bcor.S (108705564): BCL-6 corepressor isoform X1 [K23215]
bcor.L (108707497): BCL-6 corepressor isoform X1 [K23215]
mbd5.S (108702949): methyl-CpG-binding domain protein 5 isoform X1 [K23219]
mbd5.L (443696): methyl-CpG-binding domain protein 5 isoform X1 [K23219]
mga.L (108699176): MAX gene-associated protein isoform X1 [K23399]
bcorl1.S (108700116): BCL-6 corepressor-like protein 1 isoform X1 [K26199]
bcorl1.L (443684): BCL-6 corepressor-like protein 1 isoform X1 [K26199]
fbrs.L (108701715): autism susceptibility gene 2 protein homolog isoform X1 [K26253]
fbrsl1.S (108707141): autism susceptibility gene 2 protein isoform X1 [K26254]
fbrsl1.L (108716118): autism susceptibility gene 2 protein isoform X1 [K26254]
epop.L (108700791): uncharacterized protein LOC108700791 [K26259]
sfmbt2.L (108711230): scm-like with four MBT domains protein 2 isoform X1 [K26269]
sfmbt2.S (108713043): scm-like with four MBT domains protein 2 isoform X1 [K26269]
sfmbt1.L (108714566): scm-like with four MBT domains protein 1 [K26269]
sfmbt1.S (108715804): scm-like with four MBT domains protein 1 [K26269]
mbd6.L (108708588): methyl-CpG-binding domain protein 5 [K26585]
mbd6.S (108709863): methyl-CpG-binding domain protein 5 isoform X1 [K26585]
